Organism: Gillisia limnaea DSM 15749. Proteins placed by automatic annotation (unreviewed entries).

Sub-pathway: glutathione from L-cysteine and L-glutamate
Step 2 of 2: glutathione synthase (EC 6.3.2.3). Genes: gshB (Gilli_0822, H2BSY9), gshB (Gilli_3105, H2BTB5)
  gamma-L-glutamyl-L-cysteine + glycine + ATP = glutathione + ADP + phosphate + H(+) [RHEA:13557]

Pathway: glutathione biosynthesis (sulfur metabolism) in Gillisia limnaea DSM 15749.
